# Protein modification > lipidation > glycophosphatidylinositol (GPI) anchor addition > GPI transamidase complex > component PIG-U

Organism: Solanum lycopersicum
Source: MapMan bin assignment (MapMan store resource 539)

Genes assigned to this bin (1):
- LOC101244104 (phosphatidylinositol glycan anchor biosynthesis class U protein)

Identifier: 18.3.4.2.4
Parent bin: Protein modification > lipidation > glycophosphatidylinositol (GPI) anchor addition > GPI transamidase complex
